Thiamine biosynthesis in Candidatus Lokiarchaeum ossiferum

Genome GCA_025839675.1 (Asgardarchaeota); 3 of 11 orthologous groups present.

- ThiS, Sulfur carrier protein ThiS (COG2104): NEF87_000076 (UYP43791.1, 65 aa), NEF87_001214 (UYP44929.1, 69 aa)
- ThiI, Adenylyl- and sulfurtransferase ThiI (COG0301; EC 2.8.1.4): NEF87_001481 (UYP45196.1, 446 aa), NEF87_002668 (UYP46383.1, 225 aa), NEF87_003397 (UYP47112.1, 453 aa)
  [ThiI sulfur-carrier protein]-S-sulfanyl-L-cysteine + a uridine in tRNA + 2 reduced [2Fe-2S]-[ferredoxin] + ATP + H(+) = [ThiI sulfur-carrier protein]-L-cysteine + a 4-thiouridine in tRNA + 2 oxidized [2Fe-2S]-[ferredoxin] + AMP + diphosphate
- ThiN, Thiamine pyrophosphokinase (COG1564; EC 2.7.6.2): NEF87_001521 (UYP45236.1, 206 aa)
  thiamine + ATP = thiamine diphosphate + AMP + H(+)
Not found in this genome: ThiC (COG0422), ThiD (COG0351), ThiE (COG0352), ThiG (COG2022), ThiH (COG1060), ThiL (COG0611), ThiM (COG2145), ThiR (COG1992)
